Murein Biosynthesis in Desulfovibrio alcoholivorans DSM 5433
Subsystem of EMBL GEMs Desulfovibrio alcoholivorans DSM 5433, a genome-scale metabolic model of Desulfovibrio alcoholivorans DSM 5433. It holds 11 reactions and 6 genes.
The model file names no subsystems; reactions are grouped by the subsystem or pathway that their identifiers have in BiGG, VMH, KEGG or MetaCyc, so a group may be only a fragment of its pathway.

1. Murein D,D-carboxypeptidase (murein5p3p) (periplasm), EC 3.4.16.4
   H2O + Two linked disacharide pentapeptide and tripeptide murein units (uncrosslinked, middle of chain) => D-Alanine + Two linked disacharide tetrapeptide and tripeptide murein units (uncrosslinked, middle of chain)  (periplasm)
   Genes: WP_029460744.1

2. Murein polymerizing transglycosylase
   2 Undecaprenyl-diphospho-N-acetylmuramoyl-(N-acetylglucosamine)-L-ala-D-glu-meso-2,6-diaminopimeloyl-D-ala-D-ala [cytosol] => 2 H+ [cytosol] + 2 Undecaprenyl diphosphate [cytosol] + Two linked disacharide pentapeptide murein units (uncrosslinked, middle of chain) [periplasm]
   Genes: WP_029457435.1 or WP_029457710.1 or WP_029460834.1 or (WP_029458642.1 and WP_029460834.1)

3. Murein crosslinking transpeptidase 1A:(A2pm->D-ala) (periplasm)
   Two linked disacharide pentapeptide murein units (uncrosslinked, middle of chain) => D-Alanine + Two disacharide linked murein units, pentapeptide crosslinked tetrapeptide (A2pm->D-ala) (middle of chain)  (periplasm)
   Genes: WP_029460488.1

4. Murein D,D-carboxypeptidase (murein5px4p) (periplasm), EC 3.4.16.4
   H2O + Two disacharide linked murein units, pentapeptide crosslinked tetrapeptide (A2pm->D-ala) (middle of chain) => D-Alanine + Two disacharide linked murein units, tetrapeptide corsslinked tetrapeptide (A2pm->D-ala) (middle of chain)  (periplasm)
   Genes: WP_029460744.1

5. Murein crosslinking transpeptidase 1B:(A2pm->A2pm) (periplasm)
   Two linked disacharide pentapeptide murein units (uncrosslinked, middle of chain) => D-Alanyl-D-alanine + Two disacharide linked murein units, pentapeptide corsslinked tripeptide (A2pm->A2pm) (middle of chain)  (periplasm)
   Genes: WP_029460488.1

6. Murein L,D-carboxypeptidase (murein5px3p) (periplasm), EC 3.4.17.13
   H2O + Two disacharide linked murein units, pentapeptide corsslinked tripeptide (A2pm->A2pm) (middle of chain) => D-Alanyl-D-alanine + Two disacharide linked murein units, tripeptide crosslinked tripeptide (A2pm->A2pm) (middle of chain)  (periplasm)

7. Murein D,D-carboxypeptidase (murein5p5p) (periplasm), EC 3.4.16.4
   H2O + Two linked disacharide pentapeptide murein units (uncrosslinked, middle of chain) => D-Alanine + Two linked disacharide pentapeptide and tetrapeptide murein units (uncrosslinked, middle of chain)  (periplasm)
   Genes: WP_029460744.1

8. Murein D,D-carboxypeptidase (murein5p4p) (periplasm), EC 3.4.16.4
   H2O + Two linked disacharide pentapeptide and tetrapeptide murein units (uncrosslinked, middle of chain) => D-Alanine + Two linked disacharide tetrapeptide murein units (uncrosslinked, middle of chain)  (periplasm)
   Genes: WP_029460744.1

9. Murein polymerizing transglycosylase 2 (three linked units)
   Undecaprenyl-diphospho-N-acetylmuramoyl-(N-acetylglucosamine)-L-ala-D-glu-meso-2,6-diaminopimeloyl-D-ala-D-ala [cytosol] + Two linked disacharide pentapeptide murein units (uncrosslinked, middle of chain) [periplasm] => H+ [cytosol] + Undecaprenyl diphosphate [cytosol] + Three linked disacharide pentapeptide murein units (uncrosslinked, middle of chain) [periplasm]
   Genes: WP_029460834.1 or (WP_029458642.1 and WP_029460834.1)

10. Murein crosslinking transpeptidase 1A:(A2pm->D-ala) (periplasm)
   Three linked disacharide pentapeptide murein units (uncrosslinked, middle of chain) => 2 D-Alanine + Three disacharide linked murein units (pentapeptide crosslinked tetrapeptide (A2pm->D-ala) tetrapeptide corsslinked tetrapeptide (A2pm->D-ala)) (middle of chain)  (periplasm)
   Genes: WP_029460488.1

11. Murein D,D-carboxypeptidase (murein5px4px4p) (periplasm), EC 3.4.16.4
   H2O + Three disacharide linked murein units (pentapeptide crosslinked tetrapeptide (A2pm->D-ala) tetrapeptide corsslinked tetrapeptide (A2pm->D-ala)) (middle of chain) => D-Alanine + Three disacharide linked murein units (tetrapeptide crosslinked tetrapeptide (A2pm->D-ala) & tetrapeptide corsslinked tetrapeptide (A2pm->D-ala)) (middle of chain)  (periplasm)
   Genes: WP_029460744.1